A KEGG organism pathway
Organism: Mycobacterium heckeshornense (Prokaryotes > Bacteria > Actinomycetota > Mycobacterium)
Projected from a reference pathway through KEGG orthologs, so not all of it need apply to this organism.

## Reactions
- Cyclohexanone => epsilon-Caprolactone. Cyclohexanone + Oxygen + NADPH + H+ <=> epsilon-Caprolactone + NADP+ + H2O (R02231, EC 1.14.13.22). Catalysed by cyclohexanone monooxygenase: JMUB5695_04644.
- Adipyl-CoA => 5-Carboxy-2-pentenoyl-CoA. Adipyl-CoA + FAD <=> 5-Carboxy-2-pentenoyl-CoA + FADH2 (R06943, EC 1.3.99.-). Catalysed by acyl-CoA dehydrogenase: JMUB5695_01745.
- 5-Carboxy-2-pentenoyl-CoA => (3S)-3-Hydroxyadipyl-CoA. 5-Carboxy-2-pentenoyl-CoA + H2O <=> (3S)-3-Hydroxyadipyl-CoA (R06942, EC 4.2.1.17). Catalysed by enoyl-CoA hydratase: echA8_2 (JMUB5695_01309), echA14 (JMUB5695_01857), echA12 (JMUB5695_02794), JMUB5695_03415; 3-hydroxyacyl-CoA dehydrogenase / enoyl-CoA hydratase / 3-hydroxybutyryl-CoA epimerase: fadJ (JMUB5695_01071).
- (3S)-3-Hydroxyadipyl-CoA => 3-Oxoadipyl-CoA. (3S)-3-Hydroxyadipyl-CoA + NAD+ <=> 3-Oxoadipyl-CoA + NADH + H+ (R06941, EC 1.1.1.35). Catalysed by 3-hydroxyacyl-CoA dehydrogenase / enoyl-CoA hydratase / 3-hydroxybutyryl-CoA epimerase: fadJ.
- Cyclohexane => Cyclohexanol. Cyclohexane + Oxygen + NADH + H+ <=> Cyclohexanol + NAD+ + H2O (R06945, EC 1.14.15.3). Catalysed by alkane 1-monooxygenase: JMUB5695_03645.

## Compounds on the reference map, across all species
Cyclohexanone; Cyclohexylamine; Cyclohexanol; 2-Hydroxycyclohexan-1-one; N-(6-Aminohexanoyl)-6-aminohexanoate; epsilon-Caprolactone; 3-Oxoadipyl-CoA; 6-Aminohexanoate; Cyclohexylsulfamate; 6-Hydroxyhexan-6-olide; trans-1,2-Cyclohexanediol; 1,8-Diazacyclotetradecane-2,9-dione; Adipate semialdehyde; 6-Hydroxyhexanoic acid; Adipate; Cyclohexane-1,2-dione; epsilon-Caprolactam; Cyclohexane; N-Cyclohexylformamide; Cyclohexyl isocyanide; cis-1,2-Cyclohexanediol; Adipyl-CoA; 5-Carboxy-2-pentenoyl-CoA; (3S)-3-Hydroxyadipyl-CoA; [N-(6-Aminohexanoyl)]n; 6-Aminohexanoate cyclic oligomer

This pathway is Caprolactam degradation - Mycobacterium heckeshornense.
KEGG pathway mhek00930
Class: Metabolism > Xenobiotics biodegradation and metabolism

## Related pathways
- Benzoate degradation
